Taurine and hypotaurine metabolism - Rickettsia bellii RML369-C
KEGG pathway rbe00430
Organism: Rickettsia bellii RML369-C (Prokaryotes > Bacteria > Alphaproteobacteria > Rickettsia)
Genes are placed on KEGG's reference pathway by orthology. The organism may not use every step.
Class: Metabolism > Metabolism of other amino acids

Phosphate acetyltransferase-acetate kinase pathway, acetyl-CoA => acetate (module M00579, complete in this genome):
1. Acetyl-CoA <=> Acetyl phosphate. Acetyl-CoA + Orthophosphate <=> CoA + Acetyl phosphate (R00230, EC 2.3.1.8). Catalysed by phosphate acetyltransferase: RBE_1211.
2. Acetyl phosphate <=> Acetate. ATP + Acetate <=> ADP + Acetyl phosphate (R00315, EC 2.7.2.1). Catalysed by acetate kinase: ackA (RBE_1212).

Further reactions:
L-Glutamate => 2-Oxoglutarate. L-Glutamate + NAD+ + H2O <=> 2-Oxoglutarate + Ammonia + NADH + H+ (R00243, EC 1.4.1.2). Catalysed by glutamate dehydrogenase: RBE_0038.

Modules complete in this genome:
Phosphate acetyltransferase-acetate kinase pathway, acetyl-CoA => acetate (M00579)
